Acetyl-CoA biosynthesis in Micromonospora coxensis

Class: Metabolic intermediate biosynthesis. Proteins placed by automatic annotation (unreviewed entries).

Sub-pathway: acetyl-CoA from acetate
Step 1 of 2: acetate kinase (EC 2.7.2.1). Genes: ackA (GA0070614_2233, A0A1C5I541)
  acetate + ATP = acetyl phosphate + ADP [RHEA:11352]
Step 2 of 2: phosphate acetyltransferase (EC 2.3.1.8). Genes: GA0070614_2232 (A0A1C5I517)
  acetyl-CoA + phosphate = acetyl phosphate + CoA [RHEA:19521]
